Organism: Planococcus halotolerans. Proteins placed by automatic annotation (unreviewed entries).

Sub-pathway: L-glutamate 5-semialdehyde from L-glutamate
Step 1 of 2: glutamate 5-kinase (EC 2.7.2.11). Genes: proB (DP120_04245, A0A365L7W4), proB (DP120_04240, A0A365L7X1)
  L-glutamate + ATP = L-glutamyl 5-phosphate + ADP [RHEA:14877]
Step 2 of 2: glutamate-5-semialdehyde dehydrogenase (EC 1.2.1.41). Genes: proA (DP120_04235, A0A365L7W0)
  L-glutamate 5-semialdehyde + phosphate + NADP(+) = L-glutamyl 5-phosphate + NADPH + H(+) [RHEA:19541]

Sub-pathway: L-glutamate 5-semialdehyde from L-ornithine
Step 1 of 1: ornithine aminotransferase (EC 2.6.1.13). Genes: rocD (DP120_14550, A0A365KMZ3)
  a 2-oxocarboxylate + L-ornithine = L-glutamate 5-semialdehyde + an L-alpha-amino acid [RHEA:13877]

Sub-pathway: L-proline from L-glutamate 5-semialdehyde
Step 1 of 1: pyrroline-5-carboxylate reductase (EC 1.5.1.2). Genes: proC (DP120_11870, A0A365KU80)
  L-proline + NAD(+) = (S)-1-pyrroline-5-carboxylate + NADH + 2 H(+) [RHEA:14105]
  L-proline + NADP(+) = (S)-1-pyrroline-5-carboxylate + NADPH + 2 H(+) [RHEA:14109]

Pathway: L-proline biosynthesis (amino-acid biosynthesis) in Planococcus halotolerans.
